# Bacterial secretion system - Acidovorax temperans
KEGG pathway atem03070
Organism: Acidovorax temperans (Prokaryotes > Bacteria > Betaproteobacteria > Acidovorax)
Projected from a reference pathway through KEGG orthologs, so not all of it need apply to this organism.
Class: Environmental Information Processing > Membrane transport

[Genes]
  PQV96_10015: TolC family outer membrane protein [K12340]
  gspD (PQV96_17130): type II secretion system secretin GspD [K02453]
  PQV96_17085: type II secretion system protein N [K02452]
  gspF (PQV96_04045): type II secretion system inner membrane protein GspF [K02455]
  gspG (PQV96_17090): type II secretion system major pseudopilin GspG [K02456]
  PQV96_17095: prepilin-type N-terminal cleavage/methylation domain-containing protein [K02457]
  gspI (PQV96_17100): type II secretion system minor pseudopilin GspI [K02458]
  PQV96_17105: prepilin-type N-terminal cleavage/methylation domain-containing protein [K02459]
  gspK (PQV96_17110): type II secretion system minor pseudopilin GspK [K02460]
  gspL (PQV96_17115): type II secretion system protein GspL [K02461]
  gspM (PQV96_17120): type II secretion system protein GspM [K02462]
  PQV96_14730: GspE/PulE family protein [K02454; EC 7.4.2.8]
  PQV96_17135: ATPase, T2SS/T4P/T4SS family [K02454; EC 7.4.2.8]
  secD (PQV96_00460): protein translocase subunit SecD [K03072]
  secF (PQV96_00465): protein translocase subunit SecF [K03074]
  secE (PQV96_18915): preprotein translocase subunit SecE [K03073]
  secG (PQV96_04520): preprotein translocase subunit SecG [K03075]
  secY (PQV96_01885): preprotein translocase subunit SecY [K03076]
  yajC (PQV96_00455): preprotein translocase subunit YajC [K03210]
  yidC (PQV96_00025): membrane protein insertase YidC [K03217]
  secA (PQV96_16535): preprotein translocase subunit SecA [K03070; EC 7.4.2.8]
  ftsY (PQV96_15425): signal recognition particle-docking protein FtsY [K03110]
  secB (PQV96_15375): protein-export chaperone SecB [K03071]
  ffh (PQV96_04385): signal recognition particle protein [K03106; EC 3.6.5.4]
  tatA (PQV96_16610): Sec-independent protein translocase subunit TatA [K03116]
  tatB (PQV96_16605): Sec-independent protein translocase protein TatB [K03117]
  tatC (PQV96_16600): twin-arginine translocase subunit TatC [K03118]
  PQV96_13525: conjugal transfer protein TraG
  PQV96_18645: conjugal transfer protein TraG
